Organism: Crocosphaera subtropica ATCC 51142, genome GCF_000017845.1 (Cyanobacteriota); 13 of 21 orthologous groups of one pathway present.

- SUI1, Translation initiation factor 1 (eIF-1/SUI1) (COG0023): CCE_RS20195 (WP_009543649.1, 114 aa)
- TufA, Translation elongation factor EF-Tu, a GTPase (COG0050): CCE_RS19300 (WP_009543830.1, 409 aa)
- Pth, Peptidyl-tRNA hydrolase (COG0193; EC 3.1.1.29): CCE_RS08290 (WP_009545569.1, 204 aa)
  an N-acyl-L-alpha-aminoacyl-tRNA + H2O = an N-acyl-L-amino acid + a tRNA + H(+)
- PrfA, Protein chain release factor RF1 (COG0216): CCE_RS19110 (WP_009543869.1, 369 aa)
- Efp, Translation elongation factor P (EF-P)/translation initiation factor 5A (eIF-5A) (COG0231): CCE_RS10065 (WP_009546875.1, 186 aa)
- Tsf, Translation elongation factor EF-Ts (COG0264): CCE_RS03360 (WP_009545947.1, 220 aa)
- InfC, Translation initiation factor IF-3 (COG0290): CCE_RS12195 (WP_009544732.1, 179 aa), CCE_RS21315 (WP_009543419.1, 183 aa)
- InfA, Translation initiation factor IF-1 (COG0361): CCE_RS19065 (WP_007306424.1, 76 aa)
- FusA, Translation elongation factor EF-G, a GTPase (COG0480): CCE_RS09715 (WP_009545850.1, 697 aa), CCE_RS19305 (WP_009543829.1, 697 aa)
- InfB, Translation initiation factor IF-2, a GTPase (COG0532): CCE_RS08710 (WP_009545652.1, 1000 aa)
- PrfB, Protein chain release factor PrfB (COG1186): CCE_RS19750 (WP_009543738.1, 370 aa)
- eRF1, Peptide chain release factor 1 (eRF1) (COG1503): CCE_RS15675 (WP_009545509.1, 389 aa)
- PrfC, Peptide chain release factor RF-3 (COG4108): CCE_RS05420 (WP_009543975.1, 540 aa)
Not found in this genome: SUI2 (COG1093), GCD2 (COG1184), GCD7 (COG1601), TIF6 (COG1976), EFB1 (COG2092), SelB (COG3276), TEF1 (COG5256), GCD11 (COG5257)

Pathway or system: Translation factors.
